# Predicted complex LRRIQ3-SNX13-TSPAN2
Organism: Homo sapiens
Complex Portal accession: CPX-16103

Components:
- LRRIQ3 (Leucine-rich repeat and IQ domain-containing protein 3, UniProt A6PVS8)
- TSPAN2 (Tetraspanin-2, UniProt O60636)
- SNX13 (Sorting nexin-13, UniProt Q9Y5W8)

hu.MAP: huMAP3_09498.1
Evidence: machine learning method evidence used in automatic assertion (ECO:0008004)